Protein lipoylation via endogenous pathway in Leucobacter luti

Class: Protein modification. Proteins placed by automatic annotation (unreviewed entries).

Sub-pathway: protein N(6)-(lipoyl)lysine from octanoyl-[acyl-carrier-protein]
Step 1 of 2: lipoyl(octanoyl) transferase (EC 2.3.1.181). Genes: lipB (EV139_1873, A0A4Q7TU14), lipB (EDF62_0975, A0A4R6S6Y0)
  octanoyl-[ACP] + L-lysyl-[protein] = N(6)-octanoyl-L-lysyl-[protein] + holo-[ACP] + H(+) [RHEA:17665]
Step 2 of 2: lipoyl synthase (EC 2.8.1.8). Genes: lipA (EV139_1872, A0A4Q7TU28), lipA (EDF62_0974, A0A4R6S5I0)
  [[Fe-S] cluster scaffold protein carrying a second [4Fe-4S](2+) cluster] + N(6)-octanoyl-L-lysyl-[protein] + 2 oxidized [2Fe-2S]-[ferredoxin] + 2 S-adenosyl-L-methionine + 4 H(+) = [[Fe-S] cluster scaffold protein] + N(6)-[(R)-dihydrolipoyl]-L-lysyl-[protein] + 4 Fe(3+) + 2 hydrogen sulfide + 2 5'-deoxyadenosine + 2 L-methionine + 2 reduced [2Fe-2S]-[ferredoxin] [RHEA:16585]
